GMP biosynthesis in Geobacter argillaceus

Class: Purine metabolism. Proteins placed by automatic annotation (unreviewed entries).

Sub-pathway: GMP from XMP (L-Gln route)
Step 1 of 1: GMP synthase (glutamine-hydrolyzing) (EC 6.3.5.2). Genes: guaA (JN12_02862, A0A562VIK2)
  XMP + L-glutamine + ATP + H2O = GMP + L-glutamate + AMP + diphosphate + 2 H(+) [RHEA:11680]
